A KEGG organism pathway
Organism: Rhodoferax sp. WC2427 (Prokaryotes > Bacteria > Betaproteobacteria > Rhodoferax)
Genes are placed on KEGG's reference pathway by orthology. The organism may not use every step.

Reaction sequence 1
1. D-Fructose 6-phosphate => D-Glucosamine 6-phosphate. L-Glutamine + D-Fructose 6-phosphate <=> L-Glutamate + D-Glucosamine 6-phosphate (R00768, EC 2.6.1.16). Catalysed by glutamine---fructose-6-phosphate transaminase (isomerizing): AB3G31_14770, glmS (AB3G31_17910).
2. D-Glucosamine 6-phosphate <=> alpha-D-Glucosamine 1-phosphate. alpha-D-Glucosamine 1-phosphate <=> D-Glucosamine 6-phosphate (R02060, EC 5.4.2.10). Catalysed by phosphoglucosamine mutase: glmM (AB3G31_05265).
3. alpha-D-Glucosamine 1-phosphate => N-Acetyl-alpha-D-glucosamine 1-phosphate. Acetyl-CoA + alpha-D-Glucosamine 1-phosphate <=> CoA + N-Acetyl-alpha-D-glucosamine 1-phosphate (R05332, EC 2.3.1.157). Catalysed by bifunctional UDP-N-acetylglucosamine pyrophosphorylase / glucosamine-1-phosphate N-acetyltransferase: glmU (AB3G31_18600).
4. N-Acetyl-alpha-D-glucosamine 1-phosphate => UDP-N-acetyl-alpha-D-glucosamine. UTP + N-Acetyl-alpha-D-glucosamine 1-phosphate <=> Diphosphate + UDP-N-acetyl-alpha-D-glucosamine (R00416, EC 2.7.7.23). Catalysed by bifunctional UDP-N-acetylglucosamine pyrophosphorylase / glucosamine-1-phosphate N-acetyltransferase: glmU.
5. UDP-N-acetyl-alpha-D-glucosamine => UDP-N-acetyl-3-(1-carboxyvinyl)-D-glucosamine. Phosphoenolpyruvate + UDP-N-acetyl-alpha-D-glucosamine <=> UDP-N-acetyl-3-(1-carboxyvinyl)-D-glucosamine + Orthophosphate (R00660, EC 2.5.1.7). Catalysed by UDP-N-acetylglucosamine 1-carboxyvinyltransferase: murA (AB3G31_03495).
6. UDP-N-acetyl-3-(1-carboxyvinyl)-D-glucosamine => UDP-N-acetylmuramate. UDP-N-acetylmuramate + NAD+ <=> UDP-N-acetyl-3-(1-carboxyvinyl)-D-glucosamine + NADH + H+ (R03191, EC 1.3.1.98). Catalysed by UDP-N-acetylmuramate dehydrogenase: murB (AB3G31_04020). Alternatively: UDP-N-acetylmuramate + NADP+ <=> UDP-N-acetyl-3-(1-carboxyvinyl)-D-glucosamine + NADPH + H+ (R03192, EC 1.3.1.98). Catalysed by UDP-N-acetylmuramate dehydrogenase: murB.

Reaction sequence 2
1. 1,6-Anhydro-N-acetyl-beta-muramate => N-Acetylmuramic acid 6-phosphate. ATP + 1,6-Anhydro-N-acetyl-beta-muramate + H2O <=> ADP + N-Acetylmuramic acid 6-phosphate (R12755, EC 2.7.1.170). Catalysed by anhydro-N-acetylmuramic acid kinase: AB3G31_18885.
2. N-Acetylmuramic acid 6-phosphate => N-Acetylmuramate. N-Acetylmuramic acid 6-phosphate + H2O <=> N-Acetylmuramate + Orthophosphate (R11785, EC 3.1.3.105). Catalysed by N-acetyl-D-muramate 6-phosphate phosphatase: AB3G31_05580.
3. N-Acetylmuramate => N-Acetylmuramic acid alpha-1-phosphate. N-Acetylmuramate + ATP <=> N-Acetylmuramic acid alpha-1-phosphate + ADP (R11024, EC 2.7.1.221). Catalysed by N-acetylmuramate 1-kinase: AB3G31_22060.
4. N-Acetylmuramic acid alpha-1-phosphate => UDP-N-acetylmuramate. N-Acetylmuramic acid alpha-1-phosphate + UTP <=> UDP-N-acetylmuramate + Diphosphate (R11025, EC 2.7.7.99). Catalysed by N-acetyl-alpha-D-muramate 1-phosphate uridylyltransferase: murU (AB3G31_22005).

Reaction sequence 3
1. D-Fructose 6-phosphate <=> D-Mannose 6-phosphate. D-Mannose 6-phosphate <=> D-Fructose 6-phosphate (R00772, EC 5.3.1.8). Catalysed by mannose-1-phosphate guanylyltransferase / mannose-6-phosphate isomerase: AB3G31_04390.
2. D-Mannose 6-phosphate <=> D-Mannose 1-phosphate (R01818, EC 5.4.2.8). Catalysed by phosphomannomutase: AB3G31_11650.
3. D-Mannose 1-phosphate <=> GDP-mannose. GTP + D-Mannose 1-phosphate <=> Diphosphate + GDP-mannose (R00885, EC 2.7.7.13). Catalysed by mannose-1-phosphate guanylyltransferase: AB3G31_10395; mannose-1-phosphate guanylyltransferase / mannose-6-phosphate isomerase: AB3G31_04390.

Reaction sequence 4 (genes listed for only part of it)
1. alpha-D-Glucose => alpha-D-Glucose 6-phosphate. ATP + alpha-D-Glucose <=> ADP + alpha-D-Glucose 6-phosphate (R01786, EC 2.7.1.2). Catalysed by glucokinase: AB3G31_18730.
2. alpha-D-Glucose 6-phosphate <=> D-Glucose 1-phosphate. D-Glucose 1-phosphate <=> alpha-D-Glucose 6-phosphate (R00959, EC 5.4.2.2). Catalysed by phosphoglucomutase: pgm (AB3G31_12065).
3. D-Glucose 1-phosphate <=> UDP-glucose. Reaction R00289. No gene is listed for this step.

Reaction sequence 5
1. alpha-D-Galactose => alpha-D-Galactose 1-phosphate. ATP + alpha-D-Galactose <=> ADP + alpha-D-Galactose 1-phosphate (R01092, EC 2.7.1.6). Catalysed by galactokinase: galK (AB3G31_05455).
2. alpha-D-Galactose 1-phosphate <=> UDP-alpha-D-galactose. UDP-glucose + alpha-D-Galactose 1-phosphate <=> D-Glucose 1-phosphate + UDP-alpha-D-galactose (R00955, EC 2.7.7.12). Catalysed by UDPglucose--hexose-1-phosphate uridylyltransferase: AB3G31_05460.

Further reactions
- UDP-glucuronate <=> UDP-D-galacturonate (R01385, EC 5.1.3.6). Catalysed by UDP-glucuronate 4-epimerase: AB3G31_05920.
- UDP-glucose <=> UDP-alpha-D-galactose (R00291, EC 5.1.3.2). Catalysed by UDP-glucose 4-epimerase: galE (AB3G31_03275), galE (AB3G31_05465).
- UDP-N-acetyl-alpha-D-glucosamine <=> UDP-N-acetyl-D-mannosamine (R00420, EC 5.1.3.14). Catalysed by UDP-N-acetylglucosamine 2-epimerase (non-hydrolysing): wecB (AB3G31_17040), wecB (AB3G31_21840).
- N-Acetyl-D-glucosamine 6-phosphate => D-Glucosamine 6-phosphate. N-Acetyl-D-glucosamine 6-phosphate + H2O <=> D-Glucosamine 6-phosphate + Acetate (R02059, EC 3.5.1.25). Catalysed by N-acetylglucosamine-6-phosphate deacetylase: nagA (AB3G31_14720).
- N-Acetyl-D-glucosamine => N-Acetyl-alpha-D-glucosamine 1-phosphate. N-Acetyl-D-glucosamine + ATP <=> N-Acetyl-alpha-D-glucosamine 1-phosphate + ADP (R08968, EC 2.7.1.162, 2.7.1.-). Catalysed by N-acetylmuramate 1-kinase: AB3G31_22060.
- D-Glucosamine => D-Glucosamine 6-phosphate. ATP + D-Glucosamine <=> ADP + D-Glucosamine 6-phosphate (R01961, EC 2.7.1.8). Catalysed by glucosamine kinase: AB3G31_14760.
- Chitobiose => N-Acetyl-D-glucosamine. Chitobiose + H2O <=> 2 N-Acetyl-D-glucosamine (R00022, EC 3.2.1.52). Catalysed by beta-N-acetylhexosaminidase: nagZ (AB3G31_04530).
- alpha-D-Glucose 6-phosphate <=> beta-D-Fructose 6-phosphate (R02740, EC 5.3.1.9). Catalysed by glucose-6-phosphate isomerase: pgi (AB3G31_17455).
- alpha-D-Glucose 6-phosphate <=> D-Fructose 6-phosphate (R13199, EC 5.3.1.9). Catalysed by glucose-6-phosphate isomerase: pgi.
- D-Glucose 1-phosphate <=> ADP-glucose. ATP + D-Glucose 1-phosphate <=> Diphosphate + ADP-glucose (R00948, EC 2.7.7.27). Catalysed by glucose-1-phosphate adenylyltransferase: glgC (AB3G31_11640).
- D-Glucose 1-phosphate <=> CDP-glucose. CTP + D-Glucose 1-phosphate <=> Diphosphate + CDP-glucose (R00956, EC 2.7.7.33). Catalysed by glucose-1-phosphate cytidylyltransferase: rfbF (AB3G31_02425).
- D-Glucose 1-phosphate => dTDP-glucose. dTTP + D-Glucose 1-phosphate <=> Diphosphate + dTDP-glucose (R02328, EC 2.7.7.24). Catalysed by glucose-1-phosphate thymidylyltransferase: rfbA (AB3G31_18510).
- Arabinan => L-Arabinose. Arabinan + H2O <=> Arabinan + L-Arabinose (R01762, EC 3.2.1.55). Catalysed by alpha-L-arabinofuranosidase: AB3G31_11055.
- D-Mannose => D-Mannose 6-phosphate. Protein N(pi)-phospho-L-histidine + D-Mannose <=> Protein histidine + D-Mannose 6-phosphate (R02630, EC 2.7.1.191). Catalysed by mannose PTS system EIIA component: AB3G31_21075.
- D-Fructose => D-Fructose 6-phosphate. ATP + D-Fructose <=> ADP + D-Fructose 6-phosphate (R00760, EC 2.7.1.4). Catalysed by fructokinase: AB3G31_06295.

Name of this pathway: Amino sugar and nucleotide sugar metabolism - Rhodoferax sp. WC2427
KEGG pathway rhof00520
Class: Metabolism > Glycan biosynthesis and metabolism

Modules complete in this genome
- UDP-Glc biosynthesis, Glc => UDP-Glc (M00549)
- UDP-Gal biosynthesis, Gal => UDP-Gal (M00554)
- UDP-GlcNAc biosynthesis, prokaryotes, Fru-6P => UDP-GlcNAc (M00909)
- UDP-MurNAc biosynthesis, Fru-6P => UDP-MurNAc (M00995)
- UDP-MurNAc biosynthesis, anhMurNAc => UDP-MurNAc (M00996)
- GDP-Man biosynthesis, Fru-6P => GDP-Man (M01000)
